Aromatic amino acid biosynthesis in Telmatocola sphagniphila SP2T

Genome GCF_018398935.1 (Planctomycetota); 18 of 23 orthologous groups present.

- AroGA, 3-deoxy-D-arabino-heptulosonate 7-phosphate (DAHP) synthase (COG2876; EC 2.5.1.54): KIH39_RS11115 (WP_213499405.1, 339 aa), KIH39_RS19460 (WP_213494893.1, 338 aa)
  D-erythrose 4-phosphate + phosphoenolpyruvate + H2O = 7-phospho-2-dehydro-3-deoxy-D-arabino-heptonate + phosphate
- AroG1, 3-deoxy-D-arabino-heptulosonate 7-phosphate (DAHP) synthase (COG0722; EC 2.5.1.54): KIH39_RS02330 (WP_213497668.1, 370 aa)
  D-erythrose 4-phosphate + phosphoenolpyruvate + H2O = 7-phospho-2-dehydro-3-deoxy-D-arabino-heptonate + phosphate
- AroB, 3-dehydroquinate synthetase (COG0337; EC 4.2.3.4): KIH39_RS01255 (WP_213497466.1, 359 aa)
  7-phospho-2-dehydro-3-deoxy-D-arabino-heptonate = 3-dehydroquinate + phosphate
- AroD, 3-dehydroquinate dehydratase (COG0710; EC 4.2.1.10): KIH39_RS11040 (WP_213499382.1, 515 aa), KIH39_RS11385 (WP_213499502.1, 495 aa)
  3-dehydroquinate = 3-dehydroshikimate + H2O
- AroE, Shikimate 5-dehydrogenase (COG0169; EC 1.1.1.25): KIH39_RS11040 (WP_213499382.1, 515 aa), KIH39_RS11385 (WP_213499502.1, 495 aa)
  shikimate + NADP(+) = 3-dehydroshikimate + NADPH + H(+)
- AroK, Shikimate kinase (COG0703; EC 2.7.1.71): KIH39_RS17705 (WP_213494558.1, 181 aa)
  shikimate + ATP = 3-phosphoshikimate + ADP + H(+)
- AroA, 5-enolpyruvylshikimate-3-phosphate synthase (COG0128; EC 2.5.1.19): KIH39_RS17660 (WP_213494545.1, 430 aa)
  3-phosphoshikimate + phosphoenolpyruvate = 5-O-(1-carboxyvinyl)-3-phosphoshikimate + phosphate
- AroC, Chorismate synthase (COG0082; EC 4.2.3.5): KIH39_RS05640 (WP_213498284.1, 364 aa)
  5-O-(1-carboxyvinyl)-3-phosphoshikimate = chorismate + phosphate
- PheA, Chorismate mutase (COG1605; EC 5.4.99.5): KIH39_RS11110 (WP_213499403.1, 363 aa)
  chorismate = prephenate
- PheA2, Prephenate dehydratase (COG0077; EC 4.2.1.51): KIH39_RS11110 (WP_213499403.1, 363 aa)
  prephenate + H(+) = 3-phenylpyruvate + CO2 + H2O
- TyrA, Prephenate dehydrogenase (COG0287; EC 1.3.1.12): KIH39_RS21970 (WP_213495395.1, 282 aa)
  prephenate + NAD(+) = 3-(4-hydroxyphenyl)pyruvate + CO2 + NADH
- TrpE, Anthranilate/para-aminobenzoate synthases component I (COG0147): KIH39_RS00490 (WP_213497322.1, 458 aa), KIH39_RS13400 (WP_213493748.1, 498 aa)
- PabA, Anthranilate/para-aminobenzoate synthase component II (glutamine amidotransferase) (COG0512): KIH39_RS10065 (WP_213499198.1, 190 aa)
- TrpD, Anthranilate phosphoribosyltransferase glycosyltransferase domain (COG0547; EC 2.4.2.18): KIH39_RS03505 (WP_213497885.1, 349 aa)
  N-(5-phospho-beta-D-ribosyl)anthranilate + diphosphate = 5-phospho-alpha-D-ribose 1-diphosphate + anthranilate
- TrpF, Phosphoribosylanthranilate isomerase (COG0135; EC 5.3.1.24): KIH39_RS00580 (WP_213497338.1, 211 aa)
  N-(5-phospho-beta-D-ribosyl)anthranilate = 1-(2-carboxyphenylamino)-1-deoxy-D-ribulose 5-phosphate
- TrpC, Indole-3-glycerol phosphate synthase (COG0134; EC 4.1.1.48): KIH39_RS05360 (WP_213498233.1, 269 aa)
  1-(2-carboxyphenylamino)-1-deoxy-D-ribulose 5-phosphate + H(+) = (1S,2R)-1-C-(indol-3-yl)glycerol 3-phosphate + CO2 + H2O
- TrpA, Tryptophan synthase alpha chain (COG0159; EC 4.2.1.20): KIH39_RS05515 (WP_213498262.1, 272 aa)
  (1S,2R)-1-C-(indol-3-yl)glycerol 3-phosphate + L-serine = D-glyceraldehyde 3-phosphate + L-tryptophan + H2O
- TrpB, Tryptophan synthase beta chain (COG0133; EC 4.2.1.20): KIH39_RS05520 (WP_213498263.1, 407 aa)
  (1S,2R)-1-C-(indol-3-yl)glycerol 3-phosphate + L-serine = D-glyceraldehyde 3-phosphate + L-tryptophan + H2O
Not found in this genome: AroG2 (COG3200), AroQ (COG0757), AroK2 (COG1685), AroH (COG4401), TrpB2 (COG1350)
